Organism: Arabidopsis thaliana
Source: MapMan bin assignment (PLAZA 5.0)

Transferase (1):
AT3G62160

Laccase (5):
IRX12, LAC10, LAC16, LAC17, LAC2

Peroxidase (6):
- AT1G44970 (Peroxidase superfamily protein)
- AT2G18140 (Peroxidase superfamily protein)
- AT2G18150 (Peroxidase superfamily protein)
- AT3G50990 (Peroxidase superfamily protein)
- AT4G36430 (Peroxidase superfamily protein)
- AT5G66390 (Peroxidase superfamily protein)

MapMan bin: Cell wall organisation > lignin > monolignol conjugation and polymerization
Identifier: 21.6.2
Parent bin: Cell wall organisation > lignin
Child terms with annotated genes: Cell wall organisation > lignin > monolignol conjugation and polymerization > p-coumaroyl-CoA:monolignol transferase (PMT) (1); Cell wall organisation > lignin > monolignol conjugation and polymerization > lignin laccase (5); Cell wall organisation > lignin > monolignol conjugation and polymerization > lignin peroxidase (6)
